A KEGG organism pathway
Organism: Engelhardtia mirabilis (Prokaryotes > Bacteria > Planctomycetota > Engelhardtia)
Projected from a reference pathway through KEGG orthologs, so not all of it need apply to this organism.
Only part of this genome's gene assignments is listed here.

[Interactions and regulation (reference wiring, genes placed by orthology)]
ptsI_1/ptsI_2 activates ptsH by phosphorylation.
ptsH activates fruA/manP_2 by phosphorylation.

[Genes]
fruA (Pla133_22750): fructose PTS system EIIA component [K02768; EC 2.7.1.202]
manP_2 (Pla133_39070): fructose PTS system EIIA component [K02768; EC 2.7.1.202]
ptsH (Pla133_39060): phosphocarrier protein HPr [K02784]
ptsI_1 (Pla133_10830): phosphoenolpyruvate-protein phosphotransferase (PTS system enzyme I) [K08483; EC 2.7.3.9]
ptsI_2 (Pla133_34570): phosphoenolpyruvate-protein phosphotransferase (PTS system enzyme I) [K08483; EC 2.7.3.9]

The pathway described above: Phosphotransferase system (PTS) - Engelhardtia mirabilis
KEGG pathway pbap02060
Class: Environmental Information Processing > Membrane transport
